Organism: Caldichromatium japonicum. Proteins placed by automatic annotation (unreviewed entries).

Sub-pathway: GMP from XMP (L-Gln route)
Step 1 of 1: GMP synthase (glutamine-hydrolyzing) (EC 6.3.5.2). Genes: guaA (GWK36_12030, A0A6G7VFL6)
  XMP + L-glutamine + ATP + H2O = GMP + L-glutamate + AMP + diphosphate + 2 H(+) [RHEA:11680]

Pathway: GMP biosynthesis (purine metabolism) in Caldichromatium japonicum.
